One subsystem of Gut microbiome atlas model msp_0572, a genome-scale metabolic model of Lachnospira sp. 2789STDY5834967 / Clostridiales bacterium KLE1615 & 41 12 two minus (metagenomic species pangenome msp_0572): 6 reactions.
The model file names no subsystems; reactions are grouped by the subsystem or pathway that their identifiers have in BiGG, VMH, KEGG or MetaCyc, so a group may be only a fragment of its pathway.

reaction | equation | compartment | EC | gene rule | PMID
(S)-3-Hydroxydodecanoyl-CoA hydro-lyase | (S)-3-Hydroxydodecanoyl-CoA ⇌ H2O + (2E)-Dodecenoyl-CoA | cytosol | 4.2.1.17, 4.2.1.74 | - | -
(S)-3-Hydroxyhexadecanoyl-CoA hydro-lyase | (S)-3-Hydroxyhexadecanoyl-CoA ⇌ H2O + (2E)-Hexadecenoyl-CoA | cytosol | 4.2.1.17, 4.2.1.74 | - | -
(S)-3-Hydroxytetradecanoyl-CoA hydro-lyase | (S)-3-Hydroxytetradecanoyl-CoA ⇌ H2O + (2E)-Tetradecenoyl-CoA | cytosol | 4.2.1.17, 4.2.1.74 | - | -
(S)-Hydroxydecanoyl-CoA hydro-lyase | (S)-Hydroxydecanoyl-CoA ⇌ H2O + (2E)-Decenoyl-CoA | cytosol | 4.2.1.17, 4.2.1.74 | - | -
(S)-Hydroxyoctanoyl-CoA hydro-lyase | (S)-Hydroxyoctanoyl-CoA ⇌ H2O + (2E)-Octenoyl-CoA | cytosol | 4.2.1.17, 4.2.1.74 | - | -
(S)-Hydroxyhexanoyl-CoA hydro-lyase | (S)-Hydroxyhexanoyl-CoA ⇌ H2O + (2E)-Hexenoyl-CoA | cytosol | 4.2.1.17, 4.2.1.74 | - | -

Subsystem: Fatty acid elongation